Organism: Tripterygium wilfordii
Source: MapMan bin assignment (PLAZA 5.0)

Genes assigned to this bin (1):
- TWI32G0714

MapMan bin: Lipid metabolism > fatty acid biosynthesis > acetyl-CoA generation > plastidial acetyl-CoA synthetase
Identifier: 5.1.2.3
Parent bin: Lipid metabolism > fatty acid biosynthesis > acetyl-CoA generation
